Synthesis and degradation of ketone bodies in Sphingobacterium sp. 21
Subsystem of KBase model GCF_000192845.1, a genome-scale metabolic model of Sphingobacterium sp. 21. It holds 3 reactions and 4 genes.
The model file names no subsystems; reactions are grouped by the subsystem or pathway that their identifiers have in BiGG, VMH, KEGG or MetaCyc, so a group may be only a fragment of its pathway.

1. (R)-3-Hydroxybutanoate:NAD+ oxidoreductase (rxn00992_c0), EC 1.1.1.30
   NAD + (R)-3-Hydroxybutanoate ⇌ NADH + H+ + Acetoacetate  (cytosol)
   Genes: SPH21_RS03090

2. succinyl-CoA:acetoacetate CoA-transferase (rxn00290_c0), EC 2.8.3.5
   Succinyl-CoA + Acetoacetate ⇌ Succinate + Acetoacetyl-CoA  (cytosol)
   Genes: SPH21_RS23010 or SPH21_RS23020

3. (S)-3-hydroxy-3-methylglutaryl-CoA acetoacetate-lyase (acetyl-CoA-forming) (rxn00991_c0), EC 4.1.3.4
   HMG-CoA ⇌ Acetyl-CoA + Acetoacetate  (cytosol)
   Genes: SPH21_RS14770